Pathway: C-type lectin receptor signaling pathway - Columba livia (rock pigeon)
KEGG pathway clv04625
Organism: Columba livia (rock pigeon) (Eukaryotes > Animals > Birds > other Neoaves)
The steps and any description are KEGG's general ones. This genome's genes are matched to them by orthology.
Class: Organismal Systems > Immune system

## Interactions and regulation (reference wiring, genes placed by orthology)
* LSP1 indirectly activates HRAS group (HRAS, KRAS, NRAS, MRAS, RRAS2) by phosphorylation.
* HRAS group activates RAF1.
* SYK activates PLCG2.
* SYK binds PTPN11/102097440 [PTPN11].
* SYK indirectly activates MAP3K14 by phosphorylation.
* PLCG2 activates D-myo-Inositol 1,4,5-trisphosphate and Diacylglycerol.
* D-myo-Inositol 1,4,5-trisphosphate activates ITPR1/ITPR2/ITPR3.
* MAP3K14 activates CHUK by phosphorylation.
* CHUK activates NFKB2 by phosphorylation.
* Calcium cation activates CALM2 group (CALM2, CALML4, CALM1, 102096677 [CALM]).
* CALM2 group activates PPP3CA group (PPP3CA, PPP3CC, PPP3CB, PPP3R1).
* PPP3CA group activates NFATC1/NFATC2/NFATC3 by dephosphorylation.
* NFATC1/NFATC2/NFATC3 induces expression of 102091580 [IL2], IL10, EGR3 and PTGS2.

## Genes
* LSP1 (102090882): lymphocyte-specific protein 1 isoform X1 [K14957]
* HRAS (102091763): GTPase HRas [K02833]
* KRAS (102096076): GTPase KRas isoform X3 [K07827]
* NRAS (102098728): GTPase NRas [K07828]
* MRAS (102088763): ras-related protein M-Ras [K07831]
* RRAS2 (102098388): ras-related protein R-Ras2 [K07830]
* RAF1 (102096788): LOW QUALITY PROTEIN: RAF proto-oncogene serine/threonine-protein kinase [K04366; EC 2.7.11.1]
* IL12A (102091031): interleukin-12 subunit alpha [K05406]
* IL12B (102097579): interleukin-12 subunit beta isoform X3 [K05425]
* IL1B (102090585): interleukin 1, beta [K04519]
* SYK (102092767): LOW QUALITY PROTEIN: tyrosine-protein kinase SYK [K05855; EC 2.7.10.2]
* PTPN11 (102084071): tyrosine-protein phosphatase non-receptor type 11 [K07293; EC 3.1.3.48]
* 102097440: tyrosine-protein phosphatase non-receptor type 11 [K07293; EC 3.1.3.48]
* MAP3K14 (102088332): LOW QUALITY PROTEIN: mitogen-activated protein kinase kinase kinase 14 [K04466; EC 2.7.11.25]
* CHUK (102084658): inhibitor of nuclear factor kappa-B kinase subunit alpha [K04467; EC 2.7.11.10]
* NFKB2 (102094763): nuclear factor NF-kappa-B p100 subunit [K04469]
* PLCG2 (102095823): 1-phosphatidylinositol 4,5-bisphosphate phosphodiesterase gamma-2 [K05859; EC 3.1.4.11]
* ITPR1 (102095848): LOW QUALITY PROTEIN: inositol 1,4,5-trisphosphate receptor type 1 [K04958]
* ITPR2 (102096683): inositol 1,4,5-trisphosphate receptor type 2 [K04959]
* ITPR3 (102098742): inositol 1,4,5-trisphosphate receptor type 3 isoform X1 [K04960]
* CALM2 (102083913): calmodulin [K02183]
* CALML4 (102094380): calmodulin-like protein 4 isoform X1 [K02183]
* 102096677: calmodulin, striated muscle [K02183]
* CALM1 (102096800): calmodulin [K02183]
* PPP3CA (102086447): serine/threonine-protein phosphatase 2B catalytic subunit alpha isoform isoform X1 [K04348; EC 3.1.3.16]
* PPP3CC (102088936): serine/threonine-protein phosphatase 2B catalytic subunit gamma isoform [K04348; EC 3.1.3.16]
* PPP3CB (102096117): serine/threonine-protein phosphatase 2B catalytic subunit beta isoform isoform X1 [K04348; EC 3.1.3.16]
* PPP3R1 (102095954): calcineurin subunit [K06268]
* NFATC1 (102091094): nuclear factor of activated T-cells, cytoplasmic 1 isoform X1 [K04446]
* NFATC2 (102087678): LOW QUALITY PROTEIN: nuclear factor of activated T-cells, cytoplasmic 2 [K17332]
* NFATC3 (102092659): nuclear factor of activated T-cells, cytoplasmic 3 [K17333]
* 102091580: interleukin-15 [K05429]
* IL10 (102086424): interleukin-10 isoform X2 [K05443]
* EGR3 (102088572): LOW QUALITY PROTEIN: early growth response protein 3 [K12497]
* PTGS2 (102088650): prostaglandin G/H synthase 2 [K11987; EC 1.14.99.1]
* PRKCD (102091654): protein kinase [K06068; EC 2.7.11.13]
